# Cellular respiration > glycolysis > cytosolic glycolysis > glyceraldehyde 3-phosphate dehydrogenase activities

Organism: Brassica rapa
Source: MapMan bin assignment (PLAZA 5.0)

Cellular respiration > glycolysis > cytosolic glycolysis > glyceraldehyde 3-phosphate dehydrogenase activities > NAD-dependent glyceraldehyde 3-phosphate dehydrogenase (6):
- BraA05t23065Z
- BraA03t12526Z
- BraA01t04531Z
- BraA09t41656Z
- BraA06t24148Z
- BraA08t35153Z

Cellular respiration > glycolysis > cytosolic glycolysis > glyceraldehyde 3-phosphate dehydrogenase activities > NADP-dependent glyceraldehyde 3-phosphate dehydrogenase (2):
BraA04t17466Z, BraA09t41032Z

Identifier: 2.1.1.4
Parent bin: Cellular respiration > glycolysis > cytosolic glycolysis
Child terms with annotated genes: Cellular respiration > glycolysis > cytosolic glycolysis > glyceraldehyde 3-phosphate dehydrogenase activities > NAD-dependent glyceraldehyde 3-phosphate dehydrogenase (6); Cellular respiration > glycolysis > cytosolic glycolysis > glyceraldehyde 3-phosphate dehydrogenase activities > NADP-dependent glyceraldehyde 3-phosphate dehydrogenase (2)
